Organism: Trichinella murrelli. Proteins placed by automatic annotation (unreviewed entries).

Sub-pathway: AMP from adenosine
Step 1 of 1: adenosine kinase (EC 2.7.1.20). Genes: ADK2 (T05_2296, A0A0V0TB35)
  adenosine + ATP = AMP + ADP + H(+) [RHEA:20824]

Pathway: AMP biosynthesis via salvage pathway (purine metabolism) in Trichinella murrelli.
